Pyridoxal 5'-phosphate salvage in Salinarimonas soli

Class: Cofactor metabolism. Proteins placed by automatic annotation (unreviewed entries).

Sub-pathway: pyridoxal 5'-phosphate from pyridoxal
Step 1 of 1: pyridoxal kinase (EC 2.7.1.35). Genes: pdxY (F0L46_20735, A0A5B2V9C1)
  pyridoxal + ATP = pyridoxal 5'-phosphate + ADP + H(+) [RHEA:10224]

Sub-pathway: pyridoxal 5'-phosphate from pyridoxine 5'-phosphate
Step 1 of 1: pyridoxal 5'-phosphate synthase (EC 1.4.3.5). Genes: pdxH (F0L46_02560, A0A5B2VU45)
  pyridoxine 5'-phosphate + O2 = pyridoxal 5'-phosphate + H2O2 [RHEA:15149]
  pyridoxamine 5'-phosphate + O2 + H2O = pyridoxal 5'-phosphate + H2O2 + NH4(+) [RHEA:15817]
